Organism: Pantoea agglomerans. Proteins placed by automatic annotation (unreviewed entries).

Sub-pathway: L-valine from pyruvate
Step 1 of 4: acetolactate synthase (EC 2.2.1.6). Genes: ilvH (NCTC9381_04392, A0A2A7V5R6)
  2 pyruvate + H(+) = (2S)-2-acetolactate + CO2 [RHEA:25249]
Step 2 of 4: ketol-acid reductoisomerase (NADP(+)) (EC 1.1.1.86); ketol-acid reductoisomerase [NAD(P)(+)] (EC 1.1.1.383). Genes: ilvC (NCTC9381_00305, A0A379A9F9)
  (2R)-2,3-dihydroxy-3-methylbutanoate + NADP(+) = (2S)-2-acetolactate + NADPH + H(+) [RHEA:22068]
  (2R,3R)-2,3-dihydroxy-3-methylpentanoate + NADP(+) = (S)-2-ethyl-2-hydroxy-3-oxobutanoate + NADPH + H(+) [RHEA:13493]
Step 3 of 4: dihydroxy-acid dehydratase (EC 4.2.1.9). Genes: ilvD (C7430_107221, A0A2V1YFF3)
  (2R,3R)-2,3-dihydroxy-3-methylpentanoate = (S)-3-methyl-2-oxopentanoate + H2O [RHEA:27694]
  (2R)-2,3-dihydroxy-3-methylbutanoate = 3-methyl-2-oxobutanoate + H2O [RHEA:24809]
Step 4 of 4: branched-chain-amino-acid transaminase (EC 2.6.1.42). Genes: ilvE (NCTC9381_00301, A0A379A984)
  L-leucine + 2-oxoglutarate = 4-methyl-2-oxopentanoate + L-glutamate [RHEA:18321]
  L-valine + 2-oxoglutarate = 3-methyl-2-oxobutanoate + L-glutamate [RHEA:24813]
  L-isoleucine + 2-oxoglutarate = (S)-3-methyl-2-oxopentanoate + L-glutamate [RHEA:24801]

Pathway: L-valine biosynthesis (amino-acid biosynthesis) in Pantoea agglomerans.
